D-Glutamine and D-glutamate metabolism in Modestobacter marinus
Subsystem of Path2Models BMID000000142267, a genome-scale metabolic model of Modestobacter marinus. It holds 6 reactions and 10 genes.
The model assigns no subsystems; reactions are grouped by the KEGG pathway of their KEGG reaction, so a group may be only a fragment of its pathway. Arrows are two-way because the pipeline did not curate directions.

- H(+) + ADP + phosphate + UDP-N-acetylmuramoyl-L-alanyl-D-glutamate(4-) <=> UDP-N-acetylmuramoyl-L-alaninate(3-) + ATP + D-glutamate in the intracellular. UDP-N-acetylmuramoyl-L-alanine:D-glutamate ligase(ADP-forming) (EC 6.3.2.9), encoded by MODMU_3457. KEGG R02783.
- L-glutamate <=> D-glutamate in the intracellular. glutamate racemase (EC 5.1.1.3), encoded by MODMU_1394. KEGG R00260.
- H(+) + UDP-N-acetylmuramoyl-L-alaninate(3-) + ADP + phosphate <=> ATP + L-alanine zwitterion + UDP-N-acetyl-alpha-D-muramate in the intracellular. UDP-N-acetylmuramate:L-alanine ligase (ADP-forming) (EC 6.3.2.8), encoded by MODMU_3454. KEGG R03193.
- H2O + L-glutamine zwitterion <=> NH4(+) + L-glutamate in the intracellular. L-Glutamine amidohydrolase (EC 1.4.1.13, 1.4.7.1, 3.5.1.2, 3.5.1.38, 4.3.3.6, 6.3.5.4, 6.3.5.5), encoded by MODMU_1901 or MODMU_1914 or MODMU_1959 or MODMU_3978. KEGG R00256.
- H2O + NAD(+) + L-glutamate <=> H(+) + NADH(2-) + NH4(+) + 2-oxoglutarate in the intracellular. L-glutamate:NAD+ oxidoreductase (deaminating) (EC 1.4.1.2, 1.4.1.3, 1.4.1.4), encoded by MODMU_5503 or MODMU_3402 or MODMU_3403. KEGG R00243.
- H2O + NADP(+) + L-glutamate <=> H(+) + NH4(+) + 2-oxoglutarate + NADPH in the intracellular. L-Glutamate:NADP+ oxidoreductase (deaminating) (EC 1.4.1.13, 1.4.1.2, 1.4.1.3, 1.4.1.4), encoded by MODMU_3402 or MODMU_3403 or MODMU_5503. KEGG R00248.